A KEGG organism pathway
Organism: Streptomyces spinosirectus (Prokaryotes > Bacteria > Actinomycetota > Streptomyces)
The steps and any description are KEGG's general ones. This genome's genes are matched to them by orthology.

[Reactions]
Dolichyl phosphate D-mannose + [Protein]-L-serine <=> Dolichyl phosphate + G13027 (R07620, EC 2.4.1.109). Catalysed by dolichyl-phosphate-mannose-protein mannosyltransferase: LXH13_23925, LXH13_36540.

Name of this pathway: Other types of O-glycan biosynthesis - Streptomyces spinosirectus
KEGG pathway sspn00514
Class: Metabolism > Glycan biosynthesis and metabolism
